Anthocyanin biosynthesis (delphinidin 3-O-glucoside)

Organism: Prunus persica
Source: Plant Reactome R-PPE-1119514; GO: anthocyanin-containing compound metabolic process (GO:0046283)

Inferred computationally, by protein orthology, from the curated rice pathway; names of forms and residue numbers follow that pathway's proteins.

Parent pathway: Secondary metabolism

Steps:

Step 1: leucodelphinidin+O2+alpha-ketoglutarate->delphinidin+H2O+CO2+succinate
leucodelphinidin + O2 + 2OG → delphinidin + H2O + CO2 + SUCCA
Location: cytosol
Catalysed by: LOC18777055, dioxygenase activity
Where:
  leucodelphinidin = flavan-3,3',4,4',5,5',7-heptol
  2OG = 2-oxoglutarate(2-)
  SUCCA = succinate(2-)

Members (1): LOC18777055